Organism: Lactuca sativa
Source: MapMan bin assignment (PLAZA 5.0)

Genes assigned to this bin (2):
- Lsat_1_v5_gn_2_108521
- Lsat_1_v5_gn_4_16040

MapMan bin: RNA processing > RNA modification > tRNA methylation > TRM11-TRM112 tRNA guanosine-methyltransferase complex > component TRM112
Identifier: 16.5.7.5.2
Parent bin: RNA processing > RNA modification > tRNA methylation > TRM11-TRM112 tRNA guanosine-methyltransferase complex
